EMBL GEMs Glaciecola nitratireducens FR1064: Valine, leucine, and isoleucine metabolism
Organism: Glaciecola nitratireducens FR1064
20 reactions and 21 genes.
The model file names no subsystems; reactions are grouped by the subsystem or pathway that their identifiers have in BiGG, VMH, KEGG or MetaCyc, so a group may be only a fragment of its pathway.

- H2O + (S)-3-Hydroxyisobutyryl-CoA => CoA + H+ + 3-Hydroxy-2-methylpropanoate in the cytosol. 3-hydroxyisobutyryl-CoA hydrolase (EC 3.1.2.4), no gene assigned.
- NAD+ + 3-Hydroxy-2-methylpropanoate => H+ + NADH + (S)-Methylmalonate semialdehyde in the cytosol. 3-hydroxyisobutyrate dehydrogenase (EC 1.1.1.35), encoded by WP_014108979.1.
- H+ + 2 Pyruvate => (S)-2-Acetolactate + CO2 in the cytosol. Acetolactate synthase (EC 2.2.1.6), encoded by WP_014109936.1 and WP_014109937.1.
- (R)-2,3-Dihydroxy-3-methylbutanoate + NADP+ <=> (S)-2-Acetolactate + H+ + NADPH in the cytosol. Ketol-acid reductoisomerase (2,3-dihydroxy-3-methylbutanoate) (EC 1.1.1.86), encoded by WP_014110545.1.
- O2 + 2 Isobutyryl-CoA => 2 H2O + 2 2-Methylprop-2-enoyl-CoA in the cytosol. Acyl CoA dehydrogenase  isobutyryl CoA (EC 1.3.99.2), encoded by WP_014107142.1.
- (R)-2,3-Dihydroxy-3-methylbutanoate => 3-Methyl-2-oxobutanoate + H2O in the cytosol. Dihydroxy-acid dehydratase (2,3-dihydroxy-3-methylbutanoate) (EC 4.2.1.9), encoded by WP_014110372.1 or WP_014110540.1.
- 3-Methyl-2-oxobutanoate + Acetyl-CoA + H2O => 3-Carboxy-3-hydroxy-4-methylpentanoate + CoA + H+ in the cytosol. 2-isopropylmalate synthase (EC 2.3.3.13), encoded by WP_014108000.1.
- 2-Isopropylmaleate + H2O <=> 3-Carboxy-3-hydroxy-4-methylpentanoate in the cytosol. 2-isopropylmalate hydratase (EC 4.2.1.33), encoded by WP_014110391.1 or (WP_014107997.1 and WP_014107998.1) or (WP_014107997.1 and WP_014110153.1) or (WP_014110152.1 and WP_014110392.1) or (WP_014110391.1 and WP_014110392.1).
- H2O + NAD+ + L-Valine <=> 3-Methyl-2-oxobutanoate + H+ + NADH + Ammonium in the cytosol. Valine dehydrogenase (EC 1.4.1.23, 1.4.1.9), encoded by WP_041246402.1.
- 2-Oxoglutarate + L-Valine <=> 3-Methyl-2-oxobutanoate + L-Glutamate in the cytosol. Valine transaminase (EC 2.6.1.6), encoded by WP_014108169.1 or WP_014109589.1.
- 2-Oxoglutarate + L-Isoleucine <=> (S)-3-Methyl-2-oxopentanoate + L-Glutamate in the cytosol. Isoleucine transaminase (EC 2.6.1.42), encoded by WP_014108169.1.
- 2-Oxoglutarate + L-Leucine <=> 4-Methyl-2-oxopentanoate + L-Glutamate in the cytosol. Leucine transaminase (EC 2.6.1.67), encoded by WP_014108169.1 or WP_014109589.1.
- H2O + L-Leucine + NAD+ <=> 4-Methyl-2-oxopentanoate + H+ + NADH + Ammonium in the cytosol. L leucine dehydrogenase (EC 1.4.1.9), encoded by WP_041246402.1.
- 3-Carboxy-2-hydroxy-4-methylpentanoate + NAD+ => 3-Carboxy-4-methyl-2-oxopentanoate + H+ + NADH in the cytosol. 3-isopropylmalate dehydrogenase (EC 1.1.1.85), encoded by WP_014107999.1.
- 3-Carboxy-4-methyl-2-oxopentanoate + H+ => 4-Methyl-2-oxopentanoate + CO2 in the cytosol. 2-Oxo-4-methyl-3-carboxypentanoate decarboxylation (EC 1.1.1.85), encoded by WP_014107999.1 (can also be spontaneous).
- 3-Carboxy-2-hydroxy-4-methylpentanoate <=> 2-Isopropylmaleate + H2O in the cytosol. 3-isopropylmalate dehydratase (EC 4.2.1.33), encoded by WP_014110391.1 or (WP_014107997.1 and WP_014107998.1) or (WP_014107997.1 and WP_014110153.1) or (WP_014110152.1 and WP_014110392.1) or (WP_014110391.1 and WP_014110392.1).
- L-Threonine => 2-Oxobutanoate + Ammonium in the cytosol. L-threonine deaminase (EC 4.3.1.19), encoded by WP_014107798.1 or WP_014108938.1 or WP_041247003.1.
- 2-Oxobutanoate + H+ + Pyruvate => (S)-2-Aceto-2-hydroxybutanoate + CO2 in the cytosol. 2-aceto-2-hydroxybutanoate synthase (EC 2.2.1.6), encoded by WP_014109936.1 and WP_014109937.1.
- (S)-2-Aceto-2-hydroxybutanoate + H+ + NADPH <=> (R)-2,3-Dihydroxy-3-methylpentanoate + NADP+ in the cytosol. Ketol-acid reductoisomerase (2-Acetolactate) (EC 1.1.1.86), encoded by WP_014110545.1.
- (R)-2,3-Dihydroxy-3-methylpentanoate => (S)-3-Methyl-2-oxopentanoate + H2O in the cytosol. Dihydroxy-acid dehydratase (2,3-dihydroxy-3-methylpentanoate) (EC 4.2.1.9), encoded by WP_014110372.1 or WP_014110540.1.